2-deoxy-D-ribose 1-phosphate degradation in Aspergillus calidoustus

Class: Carbohydrate degradation. Proteins placed by automatic annotation (unreviewed entries).

Sub-pathway: D-glyceraldehyde 3-phosphate and acetaldehyde from 2-deoxy-alpha-D-ribose 1-phosphate
Step 2 of 2: deoxyribose-phosphate aldolase (EC 4.1.2.4). Genes: ASPCAL10970 (A0A0U5GBI5), ASPCAL09579 (A0A0U5GVL8)
  2-deoxy-D-ribose 5-phosphate = D-glyceraldehyde 3-phosphate + acetaldehyde [RHEA:12821]
